Organism: Quercus lobata
Source: MapMan bin assignment (PLAZA 5.0)

Genes assigned to this bin (1):
- QL02p071462

MapMan bin: RNA biosynthesis > RNA polymerase II-dependent transcription > transcription co-activation > SAGA complex > DUB histone deubiquitinating module > component SUS1/ENY2
Identifier: 15.3.4.3.2.3
Parent bin: RNA biosynthesis > RNA polymerase II-dependent transcription > transcription co-activation > SAGA complex > DUB histone deubiquitinating module
